MRPL36
Organism: Homo sapiens
Evidence: text mining, prediction, high-throughput screens or automatic expansion of pathway diagrams; not curated as such by hand
Identifier: Q9P0J6
Protein name: Large ribosomal subunit protein bL36m

Text-mined or predicted regulation:
Transcription factors without a cited paper, each regulates transcription of MRPL36: CTCF, E2F1, EGR1, FOS, FOXA1, GATA2, HNF4A, STAT1, TFAP2C, VDR [PAZAR, DoRothEA confidence D]; ETS1 [PAZAR, ReMap, DoRothEA confidence B]; HMGN3, NR2C2, RBPJ [ReMap, DoRothEA confidence D]; MITF [HOCOMOCO, PAZAR, DoRothEA confidence C]; NRF1 [JASPAR, ReMap, DoRothEA confidence C]; USF1, YY1 [ENCODE-proximal]; USF2 [HOCOMOCO, JASPAR, ReMap, DoRothEA confidence C]; ZFX [HOCOMOCO, ReMap, DoRothEA confidence C]